# Oxidative phosphorylation - Danio aesculapii (panther danio)
KEGG pathway daes00190
Organism: Danio aesculapii (panther danio) (Eukaryotes > Animals > Fishes > Cypriniformes)
Projected from a reference pathway through KEGG orthologs, so not all of it need apply to this organism.
Only part of this genome's gene assignments is listed here.
Class: Metabolism > Energy metabolism

[Reactions]
Succinate + Quinone => Fumarate + Hydroquinone. Quinone + Succinate <=> Hydroquinone + Fumarate (R02164, EC 1.3.5.1). Catalysed by succinate dehydrogenase (ubiquinone) cytochrome b560 subunit: sdhc (130247233).
Ubiquinone + NADH + H+ => Ubiquinol + NAD+. Ubiquinone + NADH + H+ + 4 H+ <=> Ubiquinol + NAD+ + 4 H+ (R11945, EC 7.1.1.2). Catalysed by NADH dehydrogenase (ubiquinone) Fe-S protein 1: ndufs1 (130230573); NADH dehydrogenase (ubiquinone) Fe-S protein 8: ndufs8a (130227595), ndufs8b (130241003); NADH dehydrogenase (ubiquinone) flavoprotein 1: ndufv1 (130246704); NADH dehydrogenase (ubiquinone) flavoprotein 2: ndufv2 (130214215).

[Other genes on the map]
cyc1 (130231102): ubiquinol-cytochrome c reductase cytochrome c1 subunit [K00413]
130221720: cytochrome b-c1 complex subunit 2, mitochondrial [K00415]
uqcrh (130230020): ubiquinol-cytochrome c reductase subunit 6 [K00416]
uqcrq (130241085): ubiquinol-cytochrome c reductase subunit 8 [K00418]
uqcr10 (130215262): ubiquinol-cytochrome c reductase subunit 9 [K00419]
atp5mc1 (130221070): F-type H+-transporting ATPase subunit c [K02128]
atp5mc3b (130230531): F-type H+-transporting ATPase subunit c [K02128]
atp5mc3a (130234870): F-type H+-transporting ATPase subunit c [K02128]
atp5mf (130219400): F-type H+-transporting ATPase subunit f [K02130]
atp5f1a (130214396): F-type H+-transporting ATPase subunit alpha [K02132]
atp5f1b (130237147): F-type H+-transporting ATPase subunit beta [K02133; EC 7.1.2.2]
atp5f1d (130216461): F-type H+-transporting ATPase subunit delta [K02134]
atp5f1e (130230204): F-type H+-transporting ATPase subunit epsilon [K02135]
atp5f1c (130222912): F-type H+-transporting ATPase subunit gamma [K02136]
atp5po (130235124): F-type H+-transporting ATPase subunit O [K02137]
atp5pd (130221653): F-type H+-transporting ATPase subunit d [K02138]
atp6v1h (130244573): V-type H+-transporting ATPase subunit H [K02144]
atp6v0d1 (130232080): V-type H+-transporting ATPase subunit d [K02146]
atp6v1b2b (130236526): V-type H+-transporting ATPase subunit B [K02147]
atp6v1b2a (130244608): V-type H+-transporting ATPase subunit B [K02147]
atp6v1c1a (130243676): V-type H+-transporting ATPase subunit C [K02148]
atp6v1c2 (130244789): V-type H+-transporting ATPase subunit C [K02148]
atp6v1c1b (130247190): V-type H+-transporting ATPase subunit C [K02148]
atp6v1d (130213783): V-type H+-transporting ATPase subunit D [K02149]
atp6v1e1a (130219160): V-type H+-transporting ATPase subunit E [K02150]
atp6v1e1b (130223322): V-type H+-transporting ATPase subunit E [K02150]
atp6v1f (130222474): V-type H+-transporting ATPase subunit F [K02151]
atp6v1g1 (130229676): V-type H+-transporting ATPase subunit G [K02152]
atp6v0e2 (130215957): V-type H+-transporting ATPase subunit e [K02153]
atp6v0e1 (130241252): V-type H+-transporting ATPase subunit e [K02153]
130218279: V-type H+-transporting ATPase subunit a [K02154]
atp6v0a1b (130218610): V-type H+-transporting ATPase subunit a [K02154]
atp6v0a1a (130220961): V-type H+-transporting ATPase subunit a [K02154]
tcirg1a (130227507): V-type H+-transporting ATPase subunit a [K02154]
atp6v0a2b (130229115): V-type H+-transporting ATPase subunit a [K02154]
atp6v0a2a (130236308): V-type H+-transporting ATPase subunit a [K02154]
tcirg1b (130240522): V-type H+-transporting ATPase subunit a [K02154]
cox10 (130238699): heme o synthase [K02257; EC 2.5.1.141]
cox11 (130238447): cytochrome c oxidase assembly protein subunit 11 [K02258]
130234761: cytochrome c oxidase assembly protein subunit 17 [K02260]
130230217: cytochrome c oxidase subunit 6c [K02268]
130228589: cytochrome c oxidase subunit 7c [K02272]
130215278: cytochrome c oxidase subunit 8 [K02273]
130219930: cytochrome c oxidase subunit 8 [K02273]
si:dkey-85n7.8 (130248184): cytochrome c oxidase subunit 8 [K02273]
atp6v0b (130245218): V-type H+-transporting ATPase 21kDa proteolipid subunit [K03661]
ndufs4 (130228558): NADH dehydrogenase (ubiquinone) Fe-S protein 4 [K03937]
ndufs5 (130246367): NADH dehydrogenase (ubiquinone) Fe-S protein 5 [K03938]
ndufs6 (130247227): NADH dehydrogenase (ubiquinone) Fe-S protein 6 [K03939]
ndufv3 (130220473): NADH dehydrogenase (ubiquinone) flavoprotein 3 [K03944]
ndufa2 (130215175): NADH dehydrogenase (ubiquinone) 1 alpha subcomplex subunit 2 [K03946]
ndufa5 (130222589): NADH dehydrogenase (ubiquinone) 1 alpha subcomplex subunit 5 [K03949]
ndufa8 (130236179): NADH dehydrogenase (ubiquinone) 1 alpha subcomplex subunit 8 [K03952]
ndufa9a (130219665): NADH dehydrogenase (ubiquinone) 1 alpha subcomplex subunit 9 [K03953]
ndufab1a (130220020): NADH dehydrogenase (ubiquinone) 1 alpha/beta subcomplex 1, acyl-carrier protein [K03955]
ndufab1b (130221378): NADH dehydrogenase (ubiquinone) 1 alpha/beta subcomplex 1, acyl-carrier protein [K03955]
ndufb2 (130222935): NADH dehydrogenase (ubiquinone) 1 beta subcomplex subunit 2 [K03958]
ndufb5 (130230113): NADH dehydrogenase (ubiquinone) 1 beta subcomplex subunit 5 [K03961]
ndufb8 (130238876): NADH dehydrogenase (ubiquinone) 1 beta subcomplex subunit 8 [K03964]
ndufb10 (130220986): NADH dehydrogenase (ubiquinone) 1 beta subcomplex subunit 10 [K03966]
ndufc1 (130240754): NADH dehydrogenase (ubiquinone) 1 subunit C1 [K03967]
130230532: cytochrome c [K08738]
ndufb11 (130233751): NADH dehydrogenase (ubiquinone) 1 beta subcomplex subunit 11 [K11351]
ndufa12 (130222903): NADH dehydrogenase (ubiquinone) 1 alpha subcomplex subunit 12 [K11352]
ndufa13 (130214978): NADH dehydrogenase (ubiquinone) 1 alpha subcomplex subunit 13 [K11353]

[Modules complete in this genome]
NADH dehydrogenase (ubiquinone) Fe-S protein/flavoprotein complex, mitochondria (M00143)
V-type ATPase, eukaryotes (M00160)
